UDP-N-acetyl-alpha-D-glucosamine biosynthesis in Arcobacter caeni

Class: Nucleotide-sugar biosynthesis. Proteins placed by automatic annotation (unreviewed entries).

Sub-pathway: UDP-N-acetyl-alpha-D-glucosamine from N-acetyl-alpha-D-glucosamine 1-phosphate
Step 1 of 1: UDP-N-acetylglucosamine diphosphorylase (EC 2.7.7.23); glucosamine-1-phosphate N-acetyltransferase (EC 2.3.1.157). Genes: glmU (B0174_06390, A0A363CZK2)
  N-acetyl-alpha-D-glucosamine 1-phosphate + UTP + H(+) = UDP-N-acetyl-alpha-D-glucosamine + diphosphate [RHEA:13509]
  alpha-D-glucosamine 1-phosphate + acetyl-CoA = N-acetyl-alpha-D-glucosamine 1-phosphate + CoA + H(+) [RHEA:13725]
